One subsystem of EMBL GEMs Shimia haliotis DSM 28453, a genome-scale metabolic model of Shimia haliotis DSM 28453: 57 reactions and 73 genes.
The model file names no subsystems; reactions are grouped by the subsystem or pathway that their identifiers have in BiGG, VMH, KEGG or MetaCyc, so a group may be only a fragment of its pathway.

- H+ [extracellular space] + 2-Phosphoglycolate [extracellular space] <-> 2-Phosphoglycolate [cytosol] + H+ [cytosol]. 2 Phosphoglycolate transport inout via proton symport, no gene assigned.
- 3'-AMP [extracellular space] + H+ [extracellular space] <-> H+ [cytosol] + 3'-AMP [cytosol]. 3  AMP transport inout via proton symport, no gene assigned.
- 3'-cmp [extracellular space] + H+ [extracellular space] <-> H+ [cytosol] + 3'-cmp [cytosol]. 3  CMP transport in via proton symport, no gene assigned.
- 3'-GMP [extracellular space] + H+ [extracellular space] <-> H+ [cytosol] + 3'-GMP [cytosol]. Guanosine 3  phsophate transport inout via proton symport, no gene assigned.
- 3'-UMP [extracellular space] + H+ [extracellular space] <-> H+ [cytosol] + 3'-UMP [cytosol]. 3  UMP transport in via proton symport, no gene assigned.
- ATP [cytosol] + H2O [cytosol] + L-Alanine [extracellular space] -> ADP [cytosol] + L-Alanine [cytosol] + H+ [cytosol] + Phosphate [cytosol]. L-alanine transport via ABC system, encoded by WP_093321302.1 and WP_093323642.1 and WP_093323668.1 and WP_093324276.1 and WP_093325976.1.
- L-Asparagine [extracellular space] + H+ [extracellular space] <-> L-Asparagine [cytosol] + H+ [cytosol]. L asparagine reversible transport via proton symport, no gene assigned.
- ATP [cytosol] + Calcium [cytosol] + H2O [cytosol] -> ADP [cytosol] + H+ [cytosol] + Phosphate [cytosol] + Calcium [extracellular space]. Calcium efflux  via ABC system (EC 3.6.3, 3.6.3.8), encoded by WP_093324207.1.
- Cadmium [cytosol] + H+ [extracellular space] + Potassium [extracellular space] -> H+ [cytosol] + Potassium [cytosol] + Cadmium [extracellular space]. Cadminum transport out via antiport, encoded by WP_035253420.1.
- ATP [cytosol] + Cu2+ [cytosol] + H2O [cytosol] -> ADP [cytosol] + H+ [cytosol] + Phosphate [cytosol] + Cu2+ [extracellular space]. Copper export via ATPase (EC 3.6.3.4), encoded by WP_093324214.1.
- D-Alanine [extracellular space] + H+ [extracellular space] <-> D-Alanine [cytosol] + H+ [cytosol]. D-alanine transport via proton symport, encoded by WP_093323238.1 or WP_093325405.1.
- H+ [extracellular space] + D-Serine [extracellular space] <-> H+ [cytosol] + D-Serine [cytosol]. D-serine transport via proton symport, encoded by WP_093325405.1.
- ATP [cytosol] + H2O [cytosol] + Fe2+ [extracellular space] -> ADP [cytosol] + Fe2+ [cytosol] + H+ [cytosol] + Phosphate [cytosol]. Iron (II) transport via ABC system, encoded by WP_093320228.1 or (WP_093321108.1 and WP_093321424.1).
- ATP [cytosol] + H2O [cytosol] + Fe3+ [extracellular space] -> ADP [cytosol] + Fe3+ [cytosol] + H+ [cytosol] + Phosphate [cytosol]. Iron (III) transport via ABC system (EC 3.6.3.30), encoded by WP_093321108.1 and WP_093321424.1.
- Phosphoenolpyruvate [cytosol] + D-Fructose [extracellular space] -> D-Fructose 1-phosphate [cytosol] + Pyruvate [cytosol]. D-fructose transport via PEP:Pyr PTS, encoded by WP_093324107.1.
- D-Galactonate [extracellular space] + H+ [extracellular space] <-> D-Galactonate [cytosol] + H+ [cytosol]. D-galactonate transport via proton symport, reversible, no gene assigned.
- ATP [cytosol] + H2O [cytosol] + D-Glucose [extracellular space] -> ADP [cytosol] + D-Glucose [cytosol] + H+ [cytosol] + Phosphate [cytosol]. D-glucose transport via ABC system (EC 3.6.3.17), encoded by WP_093323030.1 and WP_093325808.1 and WP_093325810.1.
- ATP [cytosol] + H2O [cytosol] + L-Glutamine [extracellular space] -> ADP [cytosol] + L-Glutamine [cytosol] + H+ [cytosol] + Phosphate [cytosol]. L-glutamine transport via ABC system (EC 3.6.3.21), encoded by WP_093322924.1 and WP_093324312.1 and WP_093324313.1.
- ATP [cytosol] + H2O [cytosol] + L-Glutamate [extracellular space] -> ADP [cytosol] + L-Glutamate [cytosol] + H+ [cytosol] + Phosphate [cytosol]. L-glutamate transport via ABC system (EC 3.6.3.21), encoded by WP_093323038.1 and WP_093324312.1.
- ATP [cytosol] + H2O [cytosol] + Glycine [periplasm] -> ADP [cytosol] + Glycine [cytosol] + H+ [cytosol] + Phosphate [cytosol]. Glycine transport via ABC system, encoded by (WP_093325897.1 and WP_093325898.1 and WP_093325900.1 and WP_093325901.1) or (WP_093320288.1 and WP_093320290.1 and WP_093320292.1 and WP_093320298.1 and WP_093321302.1).
- ATP [cytosol] + H2O [cytosol] + Glycine betaine [extracellular space] -> ADP [cytosol] + Glycine betaine [cytosol] + H+ [cytosol] + Phosphate [cytosol]. Glycine betaine transport via ABC system, encoded by WP_093323174.1 and WP_093323175.1 and WP_093323567.1.
- Glycine betaine [extracellular space] + H+ [extracellular space] <-> Glycine betaine [cytosol] + H+ [cytosol]. Glycine betaine transport via proton symport, reversible, encoded by WP_093325855.1.
- H+ [periplasm] + Hexadecanoate (n-C16:0) [periplasm] -> H+ [cytosol] + Hexadecanoate (n-C16:0) [cytosol]. Hexadecanoate transport via proton symport, encoded by WP_093322890.1.
- ATP [cytosol] + H2O [cytosol] + L-Isoleucine [extracellular space] -> ADP [cytosol] + H+ [cytosol] + L-Isoleucine [cytosol] + Phosphate [cytosol]. L-isoleucine transport via ABC system, encoded by WP_093321302.1 and WP_093323642.1 and WP_093323668.1 and WP_093324276.1 and WP_093325976.1.
- ATP [cytosol] + H2O [cytosol] + L-Leucine [extracellular space] -> ADP [cytosol] + H+ [cytosol] + L-Leucine [cytosol] + Phosphate [cytosol]. L-leucine transport via ABC system, encoded by WP_093321302.1 and WP_093323642.1 and WP_093323668.1 and WP_093324276.1 and WP_093325976.1.
- L-Lysine [cytosol] + H+ [extracellular space] -> H+ [cytosol] + L-Lysine [extracellular space]. L lysine transport out via proton antiport reversible, encoded by WP_093323301.1.
- H+ [extracellular space] + D-Malate [extracellular space] -> H+ [cytosol] + D-Malate [cytosol]. D malate transport in via proton symport, no gene assigned.
- ATP [cytosol] + H2O [cytosol] + Maltoheptaose [extracellular space] -> ADP [cytosol] + H+ [cytosol] + Maltoheptaose [cytosol] + Phosphate [cytosol]. MALTHPabc, encoded by WP_093323030.1 and WP_093325808.1 and WP_093325810.1.
- H+ [extracellular space] + D-Mannose 1-phosphate [extracellular space] <-> H+ [cytosol] + D-Mannose 1-phosphate [cytosol]. MAN1P transport inout via proton symport, no gene assigned.
- Magnesium [extracellular space] -> Magnesium [cytosol]. Magnesium transport in/out via permease (no H+), encoded by WP_093319041.1 or WP_093322599.1.
- ATP [cytosol] + H2O [cytosol] + Mn2+ [extracellular space] -> ADP [cytosol] + H+ [cytosol] + Mn2+ [cytosol] + Phosphate [cytosol]. Manganese transport via ABC system (EC 3.6.3.35), encoded by WP_093323195.1 and WP_093323197.1 and WP_093323198.1 and WP_093323568.1.
- 4 H+ [cytosol] + Sodium [cytosol] + NADH [cytosol] + Ubiquinone-8 [cytosol] -> NAD+ [cytosol] + Ubiquinol-8 [cytosol] + 3 H+ [periplasm] + Sodium [periplasm]. NADH: quinone oxidoreductas, NQR-type, encoded by WP_093320120.1 and WP_093320122.1 and WP_093320125.1 and WP_093320128.1 and WP_093320131.1 and WP_093320133.1.
- H+ [periplasm] + Ammonium [periplasm] -> H+ [cytosol] + Ammonium [cytosol]. Ammonia ireversible transport (periplasm), encoded by WP_093324739.1.
- ATP [cytosol] + H2O [cytosol] + Nickel [extracellular space] -> ADP [cytosol] + H+ [cytosol] + Nickel [cytosol] + Phosphate [cytosol]. Nickel transport via ABC system (EC 3.6.3.24), no gene assigned.
- H+ [periplasm] + Undecaprenyl diphosphate galactose-rhamnose-mannose-abequose-acetyl [cytosol] -> H+ [cytosol] + Undecaprenyl diphosphate galactose-rhamnose-mannose-abequose-acetyl [periplasm]. O-antigen unit (O5) translocase, no gene assigned.
- Undecaprenyl diphosphate galactose-rhamnose-mannose-abequose-acetyl [periplasm] -> Undecaprenyl diphosphate galactose-rhamnose-mannose-abequose-acetyl [extracellular space]. O-antigen unit (O5) translocase, no gene assigned.
- H+ [periplasm] + Octadecanoate (n-C18:0) [periplasm] -> H+ [cytosol] + Octadecanoate (n-C18:0) [cytosol]. Octadecanoate transport via proton symport, encoded by WP_093324973.1.
- H+ [periplasm] + Octadecenoate (n-C18:1) [periplasm] -> H+ [cytosol] + Octadecenoate (n-C18:1) [cytosol]. Octadecenoate transport via proton symport, encoded by WP_093324973.1.
- Phthiocerol dimycocerosate A (Mtb) [cytosol] -> Phthiocerol dimycocerosate A (Mtb) [extracellular space]. Pdima translocase, no gene assigned.
- ATP [cytosol] + H2O [cytosol] + Phosphate [extracellular space] -> ADP [cytosol] + H+ [cytosol] + 2 Phosphate [cytosol]. Phosphate transport via ABC system (EC 3.6.3.27), encoded by WP_093320258.1 or (WP_093320258.1 and WP_093320261.1 and WP_093320262.1 and WP_093320265.1).
- ATP [cytosol] + H2O [cytosol] + Putrescine [extracellular space] -> ADP [cytosol] + H+ [cytosol] + Phosphate [cytosol] + Putrescine [cytosol]. Putrescine transport via ABC system (EC 3.6.3.31), encoded by WP_093322947.1 and WP_093322949.1 and WP_093322950.1 and WP_093322952.1.
- Putrescine [cytosol] + Agmatine [periplasm] <-> Agmatine [cytosol] + Putrescine [periplasm]. Agmatine/putrescine antiporter (periplasm), no gene assigned.
- H+ [extracellular space] + Raffinose [extracellular space] -> H+ [cytosol] + Raffinose [cytosol]. Raffinose transport in via proton symport, no gene assigned.
- ATP [cytosol] + H2O [cytosol] + D-Ribose [extracellular space] -> ADP [cytosol] + H+ [cytosol] + Phosphate [cytosol] + D-Ribose [cytosol]. D-ribose transport via ABC system (EC 3.6.3.17), encoded by WP_093323030.1 and WP_093325808.1 and WP_093325810.1.
- ATP [cytosol] + H2O [cytosol] + L-Serine [periplasm] -> ADP [cytosol] + H+ [cytosol] + Phosphate [cytosol] + L-Serine [cytosol]. L-serine transport via ABC system (periplasm), encoded by WP_093320288.1 and WP_093320290.1 and WP_093320292.1 and WP_093320298.1 and WP_093321302.1.
- H+ [extracellular space] + Sulfate [extracellular space] -> H+ [cytosol] + Sulfate [cytosol]. Sulfate transport in via proton symport, encoded by WP_093319075.1 or WP_093323200.1.
- Sulfur [extracellular space] <-> Sulfur [cytosol]. Sulfur diffusion, spontaneous (no gene).
- ATP [cytosol] + H2O [cytosol] + Sulfate [extracellular space] -> ADP [cytosol] + H+ [cytosol] + Phosphate [cytosol] + Sulfate [cytosol]. Sulfate transport via ABC system (EC 3.6.3.25), encoded by WP_093323200.1.
- Succinate [cytosol] + L-tartrate [extracellular space] <-> L-tartrate [cytosol] + Succinate [extracellular space]. Tartrate/succinate antiporter, no gene assigned.
- ATP [cytosol] + H2O [cytosol] + Taurine [extracellular space] -> ADP [cytosol] + H+ [cytosol] + Phosphate [cytosol] + Taurine [cytosol]. Taurine transport via ABC system (EC 3.6.3.36), encoded by WP_093323148.1 and WP_093323149.1 and WP_093323560.1.
- ATP [cytosol] + H2O [cytosol] + Thiamin [extracellular space] -> ADP [cytosol] + H+ [cytosol] + Phosphate [cytosol] + Thiamin [cytosol]. Thiamine transport via ABC system, encoded by WP_093323822.1 and WP_093323823.1 and WP_093323825.1.
- ATP [cytosol] + H2O [cytosol] + Trehalose [extracellular space] -> ADP [cytosol] + H+ [cytosol] + Phosphate [cytosol] + Trehalose [cytosol]. Trehalose  transport via ABC system, encoded by WP_093323030.1 and WP_093325808.1 and WP_093325810.1.
- ATP [cytosol] + H2O [cytosol] + Thiosulfate [extracellular space] -> ADP [cytosol] + H+ [cytosol] + Phosphate [cytosol] + Thiosulfate [cytosol]. Thiosulfate transport via ABC system (EC 3.6.3.25), encoded by WP_093323200.1.
- ATP [cytosol] + H2O [cytosol] + L-Valine [extracellular space] -> ADP [cytosol] + H+ [cytosol] + Phosphate [cytosol] + L-Valine [cytosol]. L-valine transport via ABC system, encoded by WP_093321302.1 and WP_093323642.1 and WP_093323668.1 and WP_093324276.1 and WP_093325976.1.
- H+ [extracellular space] + Xanthine [extracellular space] -> H+ [cytosol] + Xanthine [cytosol]. Xanthine transport in via proton symport, encoded by WP_093324803.1.
- ATP [cytosol] + H2O [cytosol] + D-Xylose [extracellular space] -> ADP [cytosol] + H+ [cytosol] + Phosphate [cytosol] + D-Xylose [cytosol]. D-xylose transport via ABC system, encoded by (WP_093323030.1 and WP_093325808.1 and WP_093325810.1) or (WP_093324221.1 and WP_093324222.1 and WP_093324586.1) or (WP_093320713.1 and WP_093323766.1 and WP_093323767.1 and WP_093323768.1).
- Zinc [cytosol] + H+ [extracellular space] + Potassium [extracellular space] -> H+ [cytosol] + Potassium [cytosol] + Zinc [extracellular space]. Zinc transport out via antiport, encoded by WP_035253420.1.

Subsystem: Transport